Pathway: Selenocompound metabolism - Candidatus Pseudothioglobus singularis
KEGG pathway tsn00450
Organism: Candidatus Pseudothioglobus singularis (Prokaryotes > Bacteria > other Gammaproteobacteria > Pseudothioglobus)
Genes are placed on KEGG's reference pathway by orthology. The organism may not use every step.
Class: Metabolism > Metabolism of other amino acids

Reactions
* Hydrogen selenide => Selenophosphoric acid. ATP + Hydrogen selenide + H2O <=> AMP + Selenophosphoric acid + Orthophosphate (R03595, EC 2.7.9.3). Catalysed by selenide, water dikinase: W908_04290.
* Selenate => Adenylyl selenate. ATP + Selenate <=> Diphosphate + Adenylyl selenate (R04929, EC 2.7.7.4). Catalysed by bifunctional enzyme CysN/CysC: W908_00550; sulfate adenylyltransferase: sat (W908_01285).
* L-Selenocysteine => L-Selenocystathionine. O-Phosphorylhomoserine + L-Selenocysteine <=> L-Selenocystathionine + Orthophosphate (R04944, EC 2.5.1.48). Catalysed by cystathionine gamma-synthase: W908_02370.
* L-Selenocystathionine => Selenohomocysteine. L-Selenocystathionine + H2O <=> Selenohomocysteine + Ammonia + Pyruvate (R04941, EC 4.4.1.13). Catalysed by cysteine-S-conjugate beta-lyase: W908_07955.
* Selenohomocysteine => L-Selenomethionine. Selenohomocysteine + 5-Methyltetrahydropteroyltri-L-glutamate <=> L-Selenomethionine + Tetrahydropteroyltri-L-glutamate (R09365, EC 2.1.1.13, 2.1.1.14). Catalysed by 5-methyltetrahydrofolate--homocysteine methyltransferase: W908_05695, W908_08090; 5-methyltetrahydropteroyltriglutamate--homocysteine methyltransferase: W908_00420.
* L-Selenocysteine => L-Selenocystathionine. O-Succinyl-L-homoserine + L-Selenocysteine <=> L-Selenocystathionine + Succinate (R04946, EC 2.5.1.48). Catalysed by cystathionine gamma-synthase: W908_02370.
* Selenite => Hydrogen selenide. Hydrogen selenide + 3 NADP+ + 3 H2O <=> Selenite + 3 NADPH + 5 H+ (R03596, EC 1.8.1.9). Catalysed by thioredoxin reductase (NADPH): W908_08505.
* Methylselenic acid => Methaneselenol. 2 NADPH + 2 H+ + Methylselenic acid <=> 2 NADP+ + 2 H2O + Methaneselenol (R09372, EC 1.8.1.9). Catalysed by thioredoxin reductase (NADPH): W908_08505.
